One subsystem of AGORA2 Vagococcus fluvialis DSM 5731, a genome-scale metabolic model of Vagococcus fluvialis DSM 5731, version 2.01: 157 reactions and 18 genes (part 2 of 2).

81. isotetradecanoyl-CDPdiacylglycerolsn-glycerol-3-phosphate 3-phosphatidyltransferase, EC 2.7.8.5
   CDP-1,2-diisotetradecanoylglycerol (12-methyl-tridecanoyl, iso-C14) + Glycerol 3-phosphate -> CMP + H+ + Phosphatidylglycerophosphate (12-methyltridecanoyl, iso-C14)  (cytosol)
   Genes: pgsA
   MetaNetX MNXR28718

82. isopentadecanoyl-glycerol-3-phosphate O-acyltransferase, EC 2.3.1.15
   Glycerol 3-phosphate + H+ + fa3coa,Iso-C15:0 CoA Isopentadecanoyl-CoA -> 1-isopentadecanoyl-sn-glycerol 3-phosphate (13-methyl-tetradecanoyl, iso-C15) + CoA  (cytosol)
   Genes: plsX and plsY
   MetaNetX MNXR28665

83. isopentadecanoyl-1-acylglycerol-3-phosphate O-acyltransferase, EC 2.3.1.51
   1-isopentadecanoyl-sn-glycerol 3-phosphate (13-methyl-tetradecanoyl, iso-C15) + fa3coa,Iso-C15:0 CoA Isopentadecanoyl-CoA -> CoA + H+ + 1,2-diisopentadecanoyl-sn-glycerol 3-phosphate (13-methyl-tetradecanoyl, iso-C15)  (cytosol)
   Genes: DFR54_RS09190
   MetaNetX MNXR28674

84. isopentadecanoyl-phosphatidate cytidylyltransferase, EC 2.7.7.41
   CTP + H+ + 1,2-diisopentadecanoyl-sn-glycerol 3-phosphate (13-methyl-tetradecanoyl, iso-C15) -> CDP-1,2-diisopentadecanoylglycerol (13-methyl-tetradecanoyl, iso-C15) + Diphosphate  (cytosol)
   Genes: DFR54_RS01255
   MetaNetX MNXR80504

85. isopentadecanoyl-CDPdiacylglycerolsn-glycerol-3-phosphate 3-phosphatidyltransferase, EC 2.7.8.5
   CDP-1,2-diisopentadecanoylglycerol (13-methyl-tetradecanoyl, iso-C15) + Glycerol 3-phosphate -> CMP + H+ + Phosphatidylglycerophosphate (13-methyltetradecanoyl, iso-C15)  (cytosol)
   Genes: pgsA
   MetaNetX MNXR28719

86. isohexadecanoyl-glycerol-3-phosphate O-acyltransferase, EC 2.3.1.15
   Glycerol 3-phosphate + H+ + fa6coa,Iso-C16:0 CoA Isohexadecanoyl-CoA -> 1-isohexadecanoyl-sn-glycerol 3-phosphate (14-methyl-pentadecanoyl, iso-C16) + CoA  (cytosol)
   Genes: plsY and plsX
   MetaNetX MNXR28667

87. isohexadecanoyl-1-acylglycerol-3-phosphate O-acyltransferase, EC 2.3.1.51
   1-isohexadecanoyl-sn-glycerol 3-phosphate (14-methyl-pentadecanoyl, iso-C16) + fa6coa,Iso-C16:0 CoA Isohexadecanoyl-CoA -> CoA + H+ + 1,2-diisohexadecanoyl-sn-glycerol 3-phosphate (14-methyl-pentadecanoyl, iso-C16)  (cytosol)
   Genes: DFR54_RS09190
   MetaNetX MNXR28676

88. isohexadecanoyl-phosphatidate cytidylyltransferase, EC 2.7.7.41
   CTP + H+ + 1,2-diisohexadecanoyl-sn-glycerol 3-phosphate (14-methyl-pentadecanoyl, iso-C16) -> CDP-1,2-diisohexadecanoylglycerol (14-methyl-pentadecanoyl, iso-C16) + Diphosphate  (cytosol)
   Genes: DFR54_RS01255
   MetaNetX MNXR80506

89. isohexadecanoyl-CDPdiacylglycerolsn-glycerol-3-phosphate 3-phosphatidyltransferase, EC 2.7.8.5
   CDP-1,2-diisohexadecanoylglycerol (14-methyl-pentadecanoyl, iso-C16) + Glycerol 3-phosphate -> CMP + H+ + Phosphatidylglycerophosphate (14-methylpentadecanoyl, iso-C16)  (cytosol)
   Genes: pgsA
   MetaNetX MNXR28721

90. isoheptadecanoyl-glycerol-3-phosphate O-acyltransferase, EC 2.3.1.15
   Glycerol 3-phosphate + fa11coa, Iso-C17:0 CoA Isoheptadecanoyl-CoA -> 1-isoheptadecanoyl-sn-glycerol 3-phosphate (15-methyl-hexadecanoyl, iso-C17) + CoA  (cytosol)
   Genes: plsY and plsX
   MetaNetX MNXR28662

91. isoheptadecanoyl-1-acylglycerol-3-phosphate O-acyltransferase, EC 2.3.1.51
   1-isoheptadecanoyl-sn-glycerol 3-phosphate (15-methyl-hexadecanoyl, iso-C17) + fa11coa, Iso-C17:0 CoA Isoheptadecanoyl-CoA -> CoA + 1,2-diisoheptadecanoyl-sn-glycerol 3-phosphate (15-methyl-hexadecanoyl, iso-C17)  (cytosol)
   Genes: DFR54_RS09190
   MetaNetX MNXR28672

92. isoheptadecanoyl-phosphatidate cytidylyltransferase, EC 2.7.7.41
   CTP + H+ + 1,2-diisoheptadecanoyl-sn-glycerol 3-phosphate (15-methyl-hexadecanoyl, iso-C17) -> CDP-1,2-diisoheptadecanoylglycerol (15-methyl-hexadecanoyl, iso-C17) + Diphosphate  (cytosol)
   Genes: DFR54_RS01255
   MetaNetX MNXR80501

93. isoheptadecanoyl-CDPdiacylglycerolsn-glycerol-3-phosphate 3-phosphatidyltransferase, EC 2.7.8.5
   CDP-1,2-diisoheptadecanoylglycerol (15-methyl-hexadecanoyl, iso-C17) + Glycerol 3-phosphate -> CMP + H+ + Phosphatidylglycerophosphate (15-methyl-hexadecanoyl, iso-C17)  (cytosol)
   Genes: pgsA
   MetaNetX MNXR28716

94. isoheptadecanoyl-Phosphatidylglycerophosphate phosphohydrolase, EC 3.1.3.27
   H2O + Phosphatidylglycerophosphate (15-methyl-hexadecanoyl, iso-C17) -> Phosphatidylglycerol (15-methyl-hexadecanoyl, iso-C17) + phosphate  (cytosol)
   MetaNetX MNXR28722

95. isoheptadecanoyl-CDPdiacylglycerol-serine O-phosphatidyltransferase, EC 2.7.8.8
   CDP-1,2-diisoheptadecanoylglycerol (15-methyl-hexadecanoyl, iso-C17) + L-serine -> CMP + H+ + Phosphatidylserine (15-methyl-hexadecanoyl, iso-C17)  (cytosol)
   MetaNetX MNXR28683

96. isoheptadecanoyl-phosphatidylserine decarboxylase, EC 4.1.1.65
   H+ + Phosphatidylserine (15-methyl-hexadecanoyl, iso-C17) -> CO2 + Phosphatidylethanolamine (15-methyl-hexadecanoyl, iso-C17)  (cytosol)
   MetaNetX MNXR28689

97. isoheptadecanoyl-phosphatidic acid phosphatase, EC 3.1.3.4
   H2O + 1,2-diisoheptadecanoyl-sn-glycerol 3-phosphate (15-methyl-hexadecanoyl, iso-C17) -> 1,2-Diisoheptadecanoyl-sn-glycerol + phosphate  (cytosol)
   MetaNetX MNXR28695

98. isoheptadecanoyl-Diacylglycerol kinase, EC 2.7.1.107
   1,2-Diisoheptadecanoyl-sn-glycerol + ATP -> ADP + H+ + 1,2-diisoheptadecanoyl-sn-glycerol 3-phosphate (15-methyl-hexadecanoyl, iso-C17)  (cytosol)
   Genes: DFR54_RS00275
   MetaNetX MNXR28710

99. glycerol-3-phosphate cytidylyltransferase, EC 2.7.7.39
   CTP + Glycerol 3-phosphate + H+ -> CDPglycerol + Diphosphate  (cytosol)
   Genes: tagD
   MetaNetX MNXR99874

100. Glycerol-3-Phosphate Dehydrogenase (NAD), EC 1.1.1.94
   Glycerol 3-phosphate + NAD+ <-> Dihydroxyacetone phosphate + H+ + NADH  (cytosol)
   Genes: DFR54_RS05770
   MetaNetX MNXR2438

101. glycerol-3-phosphate dehydrogenase (NADP), EC 1.1.1.94
   Glycerol 3-phosphate + NADP+ -> Dihydroxyacetone phosphate + H+ + NADPH  (cytosol)
   Genes: DFR54_RS05770
   Rhea 11099; KEGG R00844; MetaNetX MNXR99877

102. glycerol-3-phosphate dehydrogenase (ubiquinone-8), EC 1.1.99.5
   Glycerol 3-phosphate + Ubiquinone-8 -> Dihydroxyacetone phosphate + Ubiquinol-8  (cytosol)
   Genes: DFR54_RS06040
   MetaNetX MNXR69074

103. glycerol-3-phosphate dehydrogenase (menaquinone-8), EC 1.1.99.5
   Glycerol 3-phosphate + Menaquinone 8 -> Dihydroxyacetone phosphate + Menaquinol 8  (cytosol)
   Genes: DFR54_RS06040
   MetaNetX MNXR26706

104. glycerol-3-phosphate dehydrogenase (demethylmenaquinone-8), EC 1.1.99.5
   2-Demethylmenaquinone 8 + Glycerol 3-phosphate -> 2-Demethylmenaquinol 8 + Dihydroxyacetone phosphate  (cytosol)
   Genes: DFR54_RS06040
   MetaNetX MNXR69075

105. glycerol 3 phosphate dehydrogenase FAD, EC 1.1.5.3
   FAD + Glycerol 3-phosphate -> Dihydroxyacetone phosphate + FADH2  (cytosol)
   Genes: DFR54_RS06040
   MetaNetX MNXR82937

106. glycerol 3 phosphate oxidase, EC 1.1.3.21
   Glycerol 3-phosphate + O2 -> Dihydroxyacetone phosphate + Hydrogen peroxide  (cytosol)
   Genes: glpO
   MetaNetX MNXR14674

107. Phosphatidylserine syntase (n-C18:0), EC 2.7.8.8
   CDP-1,2-dioctadecanoylglycerol + L-serine -> CMP + H+ + phosphatidylserine (dioctadecanoyl, n-C18:0)  (cytosol)
   MetaNetX MNXR69817

108. Phosphatidylserine decarboxylase (n-C18:0), EC 4.1.1.65
   H+ + phosphatidylserine (dioctadecanoyl, n-C18:0) -> CO2 + phosphatidylethanolamine (dioctadecanoyl, n-C18:0)  (cytosol)
   MetaNetX MNXR69806

109. diacylglycerol kinase (n-C12:0), EC 2.7.1.107
   1,2-Diacyl-sn-glycerol (didodecanoyl, n-C12:0) + ATP -> ADP + H+ + 1,2-didodecanoyl-sn-glycerol 3-phosphate  (cytosol)
   Genes: DFR54_RS00275
   MetaNetX MNXR94179

110. diacylglycerol kinase (n-C14:0), EC 2.7.1.107
   1,2-Diacyl-sn-glycerol (ditetradecanoyl, n-C14:0) + ATP -> ADP + H+ + 1,2-ditetradecanoyl-sn-glycerol 3-phosphate  (cytosol)
   Genes: DFR54_RS00275
   MetaNetX MNXR94180

111. diacylglycerol kinase (n-C14:1), EC 2.7.1.107
   1,2-Diacyl-sn-glycerol (ditetradec-7-enoyl, n-C14:1) + ATP -> ADP + H+ + 1,2-ditetradec-7-enoyl-sn-glycerol 3-phosphate  (cytosol)
   Genes: DFR54_RS00275
   MetaNetX MNXR94181

112. diacylglycerol kinase (n-C16:0), EC 2.7.1.107
   1,2-Diacyl-sn-glycerol (dihexadecanoyl, n-C16:0) + ATP -> ADP + H+ + 1,2-dihexadecanoyl-sn-glycerol 3-phosphate  (cytosol)
   Genes: DFR54_RS00275
   MetaNetX MNXR82117

113. diacylglycerol kinase (n-C16:1), EC 2.7.1.107
   1,2-Diacyl-sn-glycerol (dihexadec-9-enoyl, n-C16:1) + ATP -> ADP + H+ + 1,2-dihexadec-9-enoyl-sn-glycerol 3-phosphate  (cytosol)
   Genes: DFR54_RS00275
   MetaNetX MNXR94182

114. diacylglycerol kinase (n-C18:0), EC 2.7.1.107
   1,2-Diacyl-sn-glycerol (dioctadecanoyl, n-C18:0) + ATP -> ADP + H+ + 1,2-dioctadecanoyl-sn-glycerol 3-phosphate  (cytosol)
   Genes: DFR54_RS00275
   MetaNetX MNXR94183

115. diacylglycerol kinase (n-C18:1), EC 2.7.1.107
   1,2-Diacyl-sn-glycerol (dioctadec-11-enoyl, n-C18:1) + ATP -> ADP + H+ + 1,2-dioctadec-11-enoyl-sn-glycerol 3-phosphate  (cytosol)
   Genes: DFR54_RS00275
   MetaNetX MNXR94184

116. Glycerophosphodiester Phosphodiesterase (Glycerophosphocholine), EC 3.1.4.2, 3.1.4.46
   sn-Glycero-3-phosphocholine + H2O -> Choline + Glycerol 3-phosphate + H+  (cytosol)
   Genes: DFR54_RS01420 or DFR54_RS10730
   Rhea 16064; KEGG R01030; MetaNetX MNXR100410

117. anteisopentadecanoyl-Diacylglycerol kinase, EC 2.7.1.107
   1,2-Dianteisopentadecanoyl-sn-glycerol + ATP -> ADP + H+ + 1,2-dianteisopentadecanoyl-sn-glycerol 3-phosphate (12-methyl-tetradecanoyl, anteiso-C15)  (cytosol)
   Genes: DFR54_RS00275
   MetaNetX MNXR28714

118. isohexadecanoyl-Diacylglycerol kinase, EC 2.7.1.107
   1,2-Diisohexadecanoyl-sn-glycerol + ATP -> ADP + H+ + 1,2-diisohexadecanoyl-sn-glycerol 3-phosphate (14-methyl-pentadecanoyl, iso-C16)  (cytosol)
   Genes: DFR54_RS00275
   MetaNetX MNXR28715

119. isopentadecanoyl-Diacylglycerol kinase, EC 2.7.1.107
   1,2-Diisopentadecanoyl-sn-glycerol + ATP -> ADP + H+ + 1,2-diisopentadecanoyl-sn-glycerol 3-phosphate (13-methyl-tetradecanoyl, iso-C15)  (cytosol)
   Genes: DFR54_RS00275
   MetaNetX MNXR28713

120. isotetradecanoyl-Diacylglycerol kinase, EC 2.7.1.107
   1,2-Diisotetradecanoyl-sn-glycerol + ATP -> ADP + H+ + 1,2-diisotetradecanoyl-sn-glycerol 3-phosphate (12-methyl-tridecanoyl, iso-C14)  (cytosol)
   Genes: DFR54_RS00275
   MetaNetX MNXR28712

121. Lysophospholipase L1 (2-acylglycerophosphoethanolamine, n-C12:0), EC 3.1.1.5
   1-Acyl-sn-glycero-3-phosphoethanolamine (n-C12:0) + H2O -> laurate + sn-Glycero-3-phosphoethanolamine + H+  (cytosol)
   Genes: DFR54_RS05665
   MetaNetX MNXR94194

122. Glycerophosphodiester phosphodiesterase (Glycerophosphoethanolamine), EC 3.1.4.46
   sn-Glycero-3-phosphoethanolamine + H2O -> Ethanolamine + Glycerol 3-phosphate + H+  (cytosol)
   Genes: DFR54_RS01420 or DFR54_RS10730
   MetaNetX MNXR2803

123. Lysophospholipase L1 (2-acylglycerophosphoethanolamine, n-C14:0), EC 3.1.1.5
   1-Acyl-sn-glycero-3-phosphoethanolamine (n-C14:0) + H2O -> sn-Glycero-3-phosphoethanolamine + H+ + tetradecanoate (n-C14:0)  (cytosol)
   Genes: DFR54_RS05665
   MetaNetX MNXR3277

124. Lysophospholipase L1 (2-acylglycerophosphoethanolamine, n-C14:1), EC 3.1.1.5
   1-Acyl-sn-glycero-3-phosphoethanolamine (n-C14:1) + H2O -> sn-Glycero-3-phosphoethanolamine + H+ + tetradecenoate (n-C14:1)  (cytosol)
   Genes: DFR54_RS05665
   MetaNetX MNXR94195

125. Lysophospholipase L1 (2-acylglycerophosphoethanolamine, n-C16:0), EC 3.1.1.5
   1-Acyl-sn-glycero-3-phosphoethanolamine (n-C16:0) + H2O -> sn-Glycero-3-phosphoethanolamine + H+ + Hexadecanoate (n-C16:0)  (cytosol)
   Genes: DFR54_RS05665
   MetaNetX MNXR3279

126. Lysophospholipase L1 (2-acylglycerophosphoethanolamine, n-C16:1), EC 3.1.1.5
   1-Acyl-sn-glycero-3-phosphoethanolamine (n-C16:1) + H2O -> sn-Glycero-3-phosphoethanolamine + H+ + Hexadecenoate (n-C16:1)  (cytosol)
   Genes: DFR54_RS05665
   MetaNetX MNXR94196

127. Lysophospholipase L1 (2-acylglycerophosphoethanolamine, n-C18:0), EC 3.1.1.5
   1-Acyl-sn-glycero-3-phosphoethanolamine (n-C18:0) + H2O -> sn-Glycero-3-phosphoethanolamine + H+ + octadecanoate (n-C18:0)  (cytosol)
   Genes: DFR54_RS05665
   MetaNetX MNXR80382

128. Lysophospholipase L1 (2-acylglycerophosphoethanolamine, n-C18:1), EC 3.1.1.5
   1-Acyl-sn-glycero-3-phosphoethanolamine (n-C18:1) + H2O -> sn-Glycero-3-phosphoethanolamine + H+ + octadecenoate (n-C18:1)  (cytosol)
   Genes: DFR54_RS05665
   MetaNetX MNXR80383

129. Lysophospholipase L1 (2-acylglycerophosphoglycerol, n-C12:0), EC 3.1.1.5
   1-Acyl-sn-glycero-3-phosphoglycerol (n-C12:0) + H2O -> laurate + Glycerophosphoglycerol + H+  (cytosol)
   Genes: DFR54_RS05665
   MetaNetX MNXR94197

130. Glycerophosphodiester phosphodiesterase (Glycerophosphoglycerol), EC 3.1.4.46
   Glycerophosphoglycerol + H2O -> Glycerol 3-phosphate + Glycerol + H+  (cytosol)
   Genes: DFR54_RS10730 or DFR54_RS01420
   MetaNetX MNXR69183

131. Lysophospholipase L1 (2-acylglycerophosphoglycerol, n-C14:0), EC 3.1.1.5
   1-Acyl-sn-glycero-3-phosphoglycerol (n-C14:0) + H2O -> Glycerophosphoglycerol + H+ + tetradecanoate (n-C14:0)  (cytosol)
   Genes: DFR54_RS05665
   MetaNetX MNXR94198

132. Lysophospholipase L1 (2-acylglycerophosphoglycerol, n-C14:1), EC 3.1.1.5
   1-Acyl-sn-glycero-3-phosphoglycerol (n-C14:1) + H2O -> Glycerophosphoglycerol + H+ + tetradecenoate (n-C14:1)  (cytosol)
   Genes: DFR54_RS05665
   MetaNetX MNXR94199

133. Lysophospholipase L1 (2-acylglycerophosphoglycerol, n-C16:0), EC 3.1.1.5
   1-Acyl-sn-glycero-3-phosphoglycerol (n-C16:0) + H2O -> Glycerophosphoglycerol + H+ + Hexadecanoate (n-C16:0)  (cytosol)
   Genes: DFR54_RS05665
   MetaNetX MNXR94200

134. Lysophospholipase L1 (2-acylglycerophosphoglycerol, n-C16:1), EC 3.1.1.5
   1-Acyl-sn-glycero-3-phosphoglycerol (n-C16:1) + H2O -> Glycerophosphoglycerol + H+ + Hexadecenoate (n-C16:1)  (cytosol)
   Genes: DFR54_RS05665
   MetaNetX MNXR94201

135. Lysophospholipase L1 (2-acylglycerophosphoglycerol, n-C18:0), EC 3.1.1.5
   1-Acyl-sn-glycero-3-phosphoglycerol (n-C18:0) + H2O -> Glycerophosphoglycerol + H+ + octadecanoate (n-C18:0)  (cytosol)
   Genes: DFR54_RS05665
   MetaNetX MNXR94202

136. Lysophospholipase L1 (2-acylglycerophosphoglycerol, n-C18:1), EC 3.1.1.5
   1-Acyl-sn-glycero-3-phosphoglycerol (n-C18:1) + H2O -> Glycerophosphoglycerol + H+ + octadecenoate (n-C18:1)  (cytosol)
   Genes: DFR54_RS05665
   MetaNetX MNXR69346

137. Lysophospholipase L2 (2-acylglycerophosphotidate, n-C12:0), EC 3.1.1.5
   2-dodecanoyl-sn-glycerol 3-phosphate + H2O -> laurate + Glycerol 3-phosphate + 2 H+  (cytosol)
   Genes: DFR54_RS05665
   MetaNetX MNXR69347

138. Lysophospholipase L2 (2-acylglycerophosphotidate, n-C14:0), EC 3.1.1.5
   2-tetradecanoyl-sn-glycerol 3-phosphate + H2O -> Glycerol 3-phosphate + 2 H+ + tetradecanoate (n-C14:0)  (cytosol)
   Genes: DFR54_RS05665
   MetaNetX MNXR69348

139. Lysophospholipase L2 (2-acylglycerophosphotidate, n-C14:1), EC 3.1.1.5
   2-tetradec-7-enoyl-sn-glycerol 3-phosphate + H2O -> Glycerol 3-phosphate + 2 H+ + tetradecenoate (n-C14:1)  (cytosol)
   Genes: DFR54_RS05665
   MetaNetX MNXR69349

140. Lysophospholipase L2 (2-acylglycerophosphotidate, n-C16:0), EC 3.1.1.5
   2-hexadecanoyl-sn-glycerol 3-phosphate + H2O -> Glycerol 3-phosphate + 2 H+ + Hexadecanoate (n-C16:0)  (cytosol)
   Genes: DFR54_RS05665
   MetaNetX MNXR83224

141. Lysophospholipase L2 (2-acylglycerophosphotidate, n-C16:1), EC 3.1.1.5
   2-hexadec-9-enoyl-sn-glycerol 3-phosphate + H2O -> Glycerol 3-phosphate + 2 H+ + Hexadecenoate (n-C16:1)  (cytosol)
   Genes: DFR54_RS05665
   MetaNetX MNXR80385

142. Lysophospholipase L2 (2-acylglycerophosphotidate, n-C18:0), EC 3.1.1.5
   2-octadecanoyl-sn-glycerol 3-phosphate + H2O -> Glycerol 3-phosphate + 2 H+ + octadecanoate (n-C18:0)  (cytosol)
   Genes: DFR54_RS05665
   MetaNetX MNXR83225

143. Lysophospholipase L2 (2-acylglycerophosphotidate, n-C18:1), EC 3.1.1.5
   2-octadec-11-enoyl-sn-glycerol 3-phosphate + H2O -> Glycerol 3-phosphate + 2 H+ + octadecenoate (n-C18:1)  (cytosol)
   Genes: DFR54_RS05665
   MetaNetX MNXR69352

144. Lysophospholipase L2 (2-acylglycerophosphoethanolamine, n-C12:0), EC 3.1.1.5
   2-Acyl-sn-glycero-3-phosphoethanolamine (n-C12:0) + H2O -> laurate + sn-Glycero-3-phosphoethanolamine + H+  (cytosol)
   Genes: DFR54_RS05665
   MetaNetX MNXR94217

145. Lysophospholipase L2 (2-acylglycerophosphoethanolamine, n-C14:0), EC 3.1.1.5
   2-Acyl-sn-glycero-3-phosphoethanolamine (n-C14:0) + H2O -> sn-Glycero-3-phosphoethanolamine + H+ + tetradecanoate (n-C14:0)  (cytosol)
   Genes: DFR54_RS05665
   MetaNetX MNXR3312

146. Lysophospholipase L2 (2-acylglycerophosphoethanolamine, n-C14:1), EC 3.1.1.5
   2-Acyl-sn-glycero-3-phosphoethanolamine (n-C14:1) + H2O -> sn-Glycero-3-phosphoethanolamine + H+ + tetradecenoate (n-C14:1)  (cytosol)
   Genes: DFR54_RS05665
   MetaNetX MNXR94218

147. Lysophospholipase L2 (2-acylglycerophosphoethanolamine, n-C16:0), EC 3.1.1.5
   2-Acyl-sn-glycero-3-phosphoethanolamine (n-C16:0) + H2O -> sn-Glycero-3-phosphoethanolamine + H+ + Hexadecanoate (n-C16:0)  (cytosol)
   Genes: DFR54_RS05665
   MetaNetX MNXR69370

148. Lysophospholipase L2 (2-acylglycerophosphoethanolamine, n-C16:1), EC 3.1.1.5
   2-Acyl-sn-glycero-3-phosphoethanolamine (n-C16:1) + H2O -> sn-Glycero-3-phosphoethanolamine + H+ + Hexadecenoate (n-C16:1)  (cytosol)
   Genes: DFR54_RS05665
   MetaNetX MNXR94219

149. Lysophospholipase L2 (2-acylglycerophosphoethanolamine, n-C18:0), EC 3.1.1.5
   2-Acyl-sn-glycero-3-phosphoethanolamine (n-C18:0) + H2O -> sn-Glycero-3-phosphoethanolamine + H+ + octadecanoate (n-C18:0)  (cytosol)
   Genes: DFR54_RS05665
   MetaNetX MNXR69371

150. Lysophospholipase L2 (2-acylglycerophosphoethanolamine, n-C18:1), EC 3.1.1.5
   2-Acyl-sn-glycero-3-phosphoethanolamine (n-C18:1) + H2O -> sn-Glycero-3-phosphoethanolamine + H+ + octadecenoate (n-C18:1)  (cytosol)
   Genes: DFR54_RS05665
   MetaNetX MNXR94220

151. Lysophospholipase L2 (2-acylglycerophosphoglycerol, n-C12:0), EC 3.1.1.5
   2-Acyl-sn-glycero-3-phosphoglycerol (n-C12:0) + H2O -> laurate + Glycerophosphoglycerol + H+  (cytosol)
   Genes: DFR54_RS05665
   MetaNetX MNXR94221

152. Lysophospholipase L2 (2-acylglycerophosphoglycerol, n-C14:0), EC 3.1.1.5
   2-Acyl-sn-glycero-3-phosphoglycerol (n-C14:0) + H2O -> Glycerophosphoglycerol + H+ + tetradecanoate (n-C14:0)  (cytosol)
   Genes: DFR54_RS05665
   MetaNetX MNXR94222

153. Lysophospholipase L2 (2-acylglycerophosphoglycerol, n-C14:1), EC 3.1.1.5
   2-Acyl-sn-glycero-3-phosphoglycerol (n-C14:1) + H2O -> Glycerophosphoglycerol + H+ + tetradecenoate (n-C14:1)  (cytosol)
   Genes: DFR54_RS05665
   MetaNetX MNXR94223

154. Lysophospholipase L2 (2-acylglycerophosphoglycerol, n-C16:0), EC 3.1.1.5
   2-Acyl-sn-glycero-3-phosphoglycerol (n-C16:0) + H2O -> Glycerophosphoglycerol + H+ + Hexadecanoate (n-C16:0)  (cytosol)
   Genes: DFR54_RS05665
   MetaNetX MNXR94224

155. Lysophospholipase L2 (2-acylglycerophosphoglycerol, n-C16:1), EC 3.1.1.5
   2-Acyl-sn-glycero-3-phosphoglycerol (n-C16:1) + H2O -> Glycerophosphoglycerol + H+ + Hexadecenoate (n-C16:1)  (cytosol)
   Genes: DFR54_RS05665
   MetaNetX MNXR94225

156. Lysophospholipase L2 (2-acylglycerophosphoglycerol, n-C18:0), EC 3.1.1.5
   2-Acyl-sn-glycero-3-phosphoglycerol (n-C18:0) + H2O -> Glycerophosphoglycerol + H+ + octadecanoate (n-C18:0)  (cytosol)
   Genes: DFR54_RS05665
   MetaNetX MNXR94226

157. Lysophospholipase L2 (2-acylglycerophosphoglycerol, n-C18:1), EC 3.1.1.5
   2-Acyl-sn-glycero-3-phosphoglycerol (n-C18:1) + H2O -> Glycerophosphoglycerol + H+ + octadecenoate (n-C18:1)  (cytosol)
   Genes: DFR54_RS05665
   MetaNetX MNXR94227

Subsystem: Glycerophospholipid metabolism